Serine Biosynthesis and Metabolism (SMP0324676)

Organism: Parasutterella excrementihominis YIT 11859
Category: Metabolite Pathway / Metabolic
Propagated by homology from SMP0000829

Summary
Serine biosynthesis is a major metabolic pathway in E. coli. Its end product, serine, is not only used in protein synthesis, but also as a precursor for the biosynthesis of glycine, cysteine, tryptophan, and phospholipids. In addition, it directly or indirectly serves as a source of one-carbon units for the biosynthesis of various compounds. The biosynthesis of serine starts with 3-phosphoglyceric acid being metabolized by a NAD driven D-3-phosphoglycerate dehydrogenase / α-ketoglutarate reductase resulting in the release of a NADH, a hydrogen ion and a phosphohydroxypyruvic acid. The latter compound then interacts with an L-glutamic acid through a 3-phosphoserine aminotransferase / phosphohydroxythreonine aminotransferase resulting in oxoglutaric acid and DL-D-phosphoserine. The DL-D-phosphoserine can also be imported into the cytoplasm through a phosphonate ABC transporter. The DL-D-phosphoserine is dephosphorylated by interacting with a water molecule through a phosphoserine phosphatase resulting in the release of a phosphate and an L-serine L-serine is then metabolized by being dehydrated through either a L-serine dehydratase 2 or a L-serine dehydratase 1 resulting in the release of a water molecule, a hydrogen ion and a 2-aminoacrylic acid. The latter compound is an isomer of a 2-iminopropanoate which reacts spontaneously with a water molecule and a hydrogen ion resulting in the release of Ammonium and pyruvic acid. Pyruvic acid then interacts with a coenzyme A through a NAD driven pyruvate dehydrogenase complex resulting in the release of a NADH, a carbon dioxide and an acetyl-CoA.

Reactions among these elements
1. 2-Aminoacrylic acid => 2-iminopropanoate
2. 2-iminopropanoate + Water + Hydrogen Ion => Ammonium + Pyruvic acid
3. NAD + Coenzyme A + Pyruvic acid => Acetyl-CoA + Carbon dioxide + NADH
4. DL-O-Phosphoserine + Water => Phosphate + L-Serine; catalysed by phosphoserine phosphatase

Proteins
Phosphoserine aminotransferase; 5'-nucleotidase; Phosphoserine phosphatase; Pyruvate dehydrogenase

Genes in the diagram
HMPREF9439_01994, HMPREF9439_01801

Compounds and other labels in the diagram
2-Aminoacrylic acid; 2-iminopropanoate; 3-Phosphoglyceric acid; 4Fe-4S; Acetyl-CoA; Adenosine diphosphate; Adenosine triphosphate; Ammonium; Carbon dioxide; Coenzyme A; DL-O-Phosphoserine; Hydrogen Ion; L-Glutamic acid; L-Serine; NAD; NADH; Oxoglutaric acid; Phosphate; Phosphohydroxypyruvic acid; Protein; Pyruvic acid; Water